One subsystem of Mouse-GEM, a genome-scale metabolic model of Mus musculus, version 2.1.0: 112 reactions and 7 genes.

1. carnitine O-acetyltransferase (O-butanoylcarnitine), EC 2.3.1.7
   CoA + O-butanoylcarnitine ⇌ butyryl-CoA + L-carnitine  (mitochondria)
   Genes: Crat or Cpt2
   Evidence: PMID 12133002, 4475632, 5810070

2. solute carrier (L-carnitine)
   L-carnitine [cytosol] + O-butanoylcarnitine [mitochondria] ⇌ L-carnitine [mitochondria] + O-butanoylcarnitine [cytosol]
   Genes: Slc25a20
   Evidence: PMID 14598172, 18406340, 6361812, 8132483, 1735445, 1988962, 2351134, 2355017, 7892212

3. solute carrier (L-carnitine)
   L-carnitine [mitochondria] + L-octanoylcarnitine [cytosol] ⇌ L-carnitine [cytosol] + L-octanoylcarnitine [mitochondria]
   Genes: Slc25a20
   Evidence: PMID 14598172, 18406340, 6361812, 8132483, 1735445, 1988962, 2351134, 2355017, 7892212

4. solute carrier (L-carnitine)
   L-carnitine [cytosol] + O-propanoylcarnitine [mitochondria] ⇌ L-carnitine [mitochondria] + O-propanoylcarnitine [cytosol]
   Genes: Slc25a20
   Evidence: PMID 14598172, 18406340, 6361812, 8132483, 1735445, 1988962, 2351134, 2355017, 7892212

5. Octanoyl-CoA:L-carnitine O-octanoyltransferase, EC 2.3.1.137
   CoA + L-octanoylcarnitine ⇌ L-carnitine + octanoyl-CoA  (mitochondria)
   Genes: Crot
   Evidence: PMID 1735445, 1988962, 2355017, 6361812, 7892212

6. solute carrier (L-carnitine)
   L-carnitine [mitochondria] + O-acetylcarnitine [cytosol] → L-carnitine [cytosol] + O-acetylcarnitine [mitochondria]
   Genes: Slc25a20
   Evidence: PMID 14598172, 18406340, 6361812, 8132483, 1735445, 1988962, 2351134, 2355017, 7892212

7. solute carrier (dodecanoylcarnitine)
   dodecanoylcarnitine [mitochondria] + L-carnitine [cytosol] ⇌ dodecanoylcarnitine [cytosol] + L-carnitine [mitochondria]
   Genes: Slc25a20 or Slc22a4

8. Acetyl-CoA:carnitine O-acetyltransferase, EC 2.3.1.7
   CoA + O-acetylcarnitine ⇌ acetyl-CoA + L-carnitine  (mitochondria)
   Genes: Crat or Cpt2
   Evidence: PMID 14598172, 2351134, 6361812, 8132483

9. carnitine O-acetyltransferase (O-propanoylcarnitine), EC 2.3.1.7
   CoA + O-propanoylcarnitine ⇌ L-carnitine + propanoyl-CoA  (mitochondria)
   Genes: Crat or Cpt2
   Evidence: PMID 12133002, 4475632, 5810070

10. solute carrier (L-carnitine)
   L-carnitine [mitochondria] + malonyl-carnitine [cytosol] → L-carnitine [cytosol] + malonyl-carnitine [mitochondria]
   Genes: Slc22a1 or Slc25a20 or Slc22a4
   Evidence: PMID 14598172, 18406340, 6361812, 8132483, 1735445, 1988962, 2351134, 2355017, 7892212

11. solute carrier (L-carnitine)
   L-carnitine [cytosol] + tridecanoylcarnitine [mitochondria] ⇌ L-carnitine [mitochondria] + tridecanoylcarnitine [cytosol]
   Genes: Slc25a20 or Slc22a4

12. palmitoyl-CoA:L-carnitine O-palmitoyltransferase, EC 2.3.1.7
   CoA + malonyl-carnitine ⇌ L-carnitine + malonyl-CoA  (mitochondria)
   Genes: Crat or Cpt2
   Evidence: PMID 1735445, 1988962, 2355017, 6361812, 7892212

13. carnitine O-acetyltransferase (dodecanoylcarnitine), EC 2.3.1.7
   CoA + dodecanoylcarnitine ⇌ lauroyl-CoA + L-carnitine  (mitochondria)
   Genes: Crat or Cpt2

14. carnitine O-acetyltransferase (tridecanoylcarnitine), EC 2.3.1.7
   CoA + tridecanoylcarnitine ⇌ L-carnitine + tridecanoyl-CoA  (mitochondria)
   Genes: Crat or Cpt2

15. solute carrier (L-carnitine)
   L-carnitine [cytosol] + tetradecanoylcarnitine [mitochondria] ⇌ L-carnitine [mitochondria] + tetradecanoylcarnitine [cytosol]
   Genes: Slc22a1 or Slc25a20 or Slc22a4

16. carnitine O-acetyltransferase (tetradecanoylcarnitine), EC 2.3.1.7
   CoA + tetradecanoylcarnitine ⇌ L-carnitine + myristoyl-CoA  (mitochondria)
   Genes: Crat or Cpt2

17. solute carrier (L-carnitine)
   L-carnitine [cytosol] + tetradecenoylcarnitine(5) [mitochondria] ⇌ L-carnitine [mitochondria] + tetradecenoylcarnitine(5) [cytosol]
   Genes: Slc22a1 or Slc25a20 or Slc22a4

18. carnitine O-acetyltransferase ((9E)-tetradecenoyl-CoA), EC 2.3.1.7
   (9E)-tetradecenoyl-CoA + L-carnitine ⇌ CoA + tetradecenoylcarnitine(5)  (mitochondria)
   Genes: Crat or Cpt2

19. solute carrier (L-carnitine)
   L-carnitine [cytosol] + tetradecenoylcarnitine(7) [mitochondria] ⇌ L-carnitine [mitochondria] + tetradecenoylcarnitine(7) [cytosol]
   Genes: Slc22a1 or Slc25a20 or Slc22a4

20. carnitine O-acetyltransferase ((7Z)-tetradecenoyl-CoA), EC 2.3.1.7
   (7Z)-tetradecenoyl-CoA + L-carnitine ⇌ CoA + tetradecenoylcarnitine(7)  (mitochondria)
   Genes: Crat or Cpt2

21. solute carrier (L-carnitine)
   L-carnitine [cytosol] + tetradecenoylcarnitine(9) [mitochondria] ⇌ L-carnitine [mitochondria] + tetradecenoylcarnitine(9) [cytosol]
   Genes: Slc22a1 or Slc25a20 or Slc22a4

22. carnitine O-acetyltransferase (5-tetradecenoyl-CoA), EC 2.3.1.7
   5-tetradecenoyl-CoA + L-carnitine ⇌ CoA + tetradecenoylcarnitine(9)  (mitochondria)
   Genes: Crat or Cpt2

23. solute carrier (L-carnitine)
   L-carnitine [cytosol] + pentadecanoylcarnitine [mitochondria] ⇌ L-carnitine [mitochondria] + pentadecanoylcarnitine [cytosol]
   Genes: Slc22a1 or Slc25a20 or Slc22a4

24. carnitine O-acetyltransferase (pentadecanoylcarnitine), EC 2.3.1.7
   CoA + pentadecanoylcarnitine ⇌ L-carnitine + pentadecanoyl-CoA  (mitochondria)
   Genes: Crat or Cpt2

25. solute carrier (L-carnitine)
   L-carnitine [cytosol] + L-palmitoylcarnitine [mitochondria] ⇌ L-carnitine [mitochondria] + L-palmitoylcarnitine [cytosol]
   Genes: Slc22a1 or Slc25a20 or Slc22a4
   Evidence: PMID 14598172, 18406340, 6361812, 8132483, 1735445, 1988962, 2351134, 2355017, 7892212, 9399886, 10215651, 15107849, 16729965

26. palmitoyl-CoA:L-carnitine O-palmitoyltransferase, EC 2.3.1.7
   CoA + L-palmitoylcarnitine ⇌ L-carnitine + palmitoyl-CoA  (mitochondria)
   Genes: Crat or Cpt2
   Evidence: PMID 1735445, 1988962, 2355017, 6361812, 7892212, 7711730

27. solute carrier (hexadecenoylcarnitine(9))
   hexadecenoylcarnitine(9) [mitochondria] + L-carnitine [cytosol] ⇌ hexadecenoylcarnitine(9) [cytosol] + L-carnitine [mitochondria]
   Genes: Slc22a1 or Slc25a20 or Slc22a4

28. carnitine O-acetyltransferase (7-hexadecenoyl-CoA), EC 2.3.1.7
   7-hexadecenoyl-CoA + L-carnitine ⇌ CoA + hexadecenoylcarnitine(9)  (mitochondria)
   Genes: Crat or Cpt2

29. solute carrier (L-carnitine)
   L-carnitine [cytosol] + palmitoleoyl-carnitine [mitochondria] ⇌ L-carnitine [mitochondria] + palmitoleoyl-carnitine [cytosol]
   Genes: Slc22a1 or Slc25a20 or Slc22a4
   Evidence: PMID 14598172, 18406340, 6361812, 8132483, 1735445, 1988962, 2351134, 2355017, 7892212

30. palmitoyl-CoA:L-carnitine O-palmitoyltransferase, EC 2.3.1.7
   CoA + palmitoleoyl-carnitine ⇌ L-carnitine + palmitoleoyl-CoA  (mitochondria)
   Genes: Crat or Cpt2
   Evidence: PMID 1735445, 1988962, 2355017, 6361812, 7892212

31. solute carrier (heptadecanoylcarnitine)
   heptadecanoylcarnitine [mitochondria] + L-carnitine [cytosol] ⇌ heptadecanoylcarnitine [cytosol] + L-carnitine [mitochondria]
   Genes: Slc25a20 or Slc22a4

32. carnitine O-acetyltransferase (heptadecanoylcarnitine), EC 2.3.1.7
   CoA + heptadecanoylcarnitine ⇌ heptadecanoyl-CoA + L-carnitine  (mitochondria)
   Genes: Crat or Cpt2

33. solute carrier (heptadecenoylcarnitine(7))
   heptadecenoylcarnitine(7) [mitochondria] + L-carnitine [cytosol] ⇌ heptadecenoylcarnitine(7) [cytosol] + L-carnitine [mitochondria]
   Genes: Slc22a1 or Slc25a20 or Slc22a4

34. carnitine O-acetyltransferase ((10Z)-heptadecenoyl-CoA), EC 2.3.1.7
   (10Z)-heptadecenoyl-CoA + L-carnitine ⇌ CoA + heptadecenoylcarnitine(7)  (mitochondria)
   Genes: Crat or Cpt2

35. solute carrier (heptadecenoylcarnitine(8))
   heptadecenoylcarnitine(8) [mitochondria] + L-carnitine [cytosol] ⇌ heptadecenoylcarnitine(8) [cytosol] + L-carnitine [mitochondria]
   Genes: Slc22a1 or Slc25a20 or Slc22a4

36. carnitine O-acetyltransferase (9-heptadecenoyl-CoA), EC 2.3.1.7
   9-heptadecenoyl-CoA + L-carnitine ⇌ CoA + heptadecenoylcarnitine(8)  (mitochondria)
   Genes: Crat or Cpt2

37. solute carrier (L-carnitine)
   L-carnitine [cytosol] + stearoylcarnitine [mitochondria] ⇌ L-carnitine [mitochondria] + stearoylcarnitine [cytosol]
   Genes: Slc25a20 or Slc22a4
   Evidence: PMID 10215651, 15107849, 16729965

38. carnitine O-acetyltransferase (stearoylcarnitine), EC 2.3.1.7
   CoA + stearoylcarnitine ⇌ L-carnitine + stearoyl-CoA  (mitochondria)
   Genes: Crat or Cpt2

39. solute carrier (L-carnitine)
   L-carnitine [cytosol] + octadecenoylcarnitine(5) [mitochondria] ⇌ L-carnitine [mitochondria] + octadecenoylcarnitine(5) [cytosol]
   Genes: Slc22a1 or Slc25a20 or Slc22a4

40. carnitine O-acetyltransferase ((13Z)-octadecenoyl-CoA), EC 2.3.1.7
   (13Z)-octadecenoyl-CoA + L-carnitine ⇌ CoA + octadecenoylcarnitine(5)  (mitochondria)
   Genes: Crat or Cpt2

41. solute carrier (L-carnitine)
   L-carnitine [cytosol] + (11Z)-octadecenoylcarnitine [mitochondria] ⇌ L-carnitine [mitochondria] + (11Z)-octadecenoylcarnitine [cytosol]
   Genes: Slc22a1 or Slc25a20 or Slc22a4

42. carnitine O-acetyltransferase (octadecenoylcarnitine(7)), EC 2.3.1.7
   CoA + (11Z)-octadecenoylcarnitine ⇌ cis-vaccenoyl-CoA + L-carnitine  (mitochondria)
   Genes: Crat or Cpt2

43. solute carrier (L-carnitine)
   L-carnitine [cytosol] + L-oleoylcarnitine [mitochondria] ⇌ L-carnitine [mitochondria] + L-oleoylcarnitine [cytosol]
   Genes: Slc22a1 or Slc25a20 or Slc22a4
   Evidence: PMID 14598172, 18406340, 6361812, 8132483, 1735445, 1988962, 2351134, 2355017, 7892212

44. carnitine O-acetyltransferase (L-oleoylcarnitine), EC 2.3.1.7
   CoA + L-oleoylcarnitine ⇌ L-carnitine + oleoyl-CoA  (mitochondria)
   Genes: Crat or Cpt2
   Evidence: PMID 1735445, 1988962, 2355017, 6361812, 7892212

45. solute carrier ((9E)-octadecenoylcarnitine)
   (9E)-octadecenoylcarnitine [cytosol] + L-carnitine [mitochondria] ⇌ (9E)-octadecenoylcarnitine [mitochondria] + L-carnitine [cytosol]
   Genes: Slc22a1 or Slc25a20 or Slc22a4

46. carnitine O-acetyltransferase ((9E)-octadecenoyl-CoA), EC 2.3.1.7
   (9E)-octadecenoyl-CoA + L-carnitine ⇌ (9E)-octadecenoylcarnitine + CoA  (mitochondria)
   Genes: Crat or Cpt2

47. solute carrier (L-carnitine)
   L-carnitine [cytosol] + (7Z)-octadecenoylcarnitine [mitochondria] ⇌ L-carnitine [mitochondria] + (7Z)-octadecenoylcarnitine [cytosol]
   Genes: Slc22a1 or Slc25a20 or Slc22a4

48. carnitine O-acetyltransferase ((7Z)-octadecenoyl-CoA), EC 2.3.1.7
   (7Z)-octadecenoyl-CoA + L-carnitine ⇌ CoA + (7Z)-octadecenoylcarnitine  (mitochondria)
   Genes: Crat or Cpt2

49. solute carrier ((6Z,9Z)-octadecadienoylcarnitine)
   (6Z,9Z)-octadecadienoylcarnitine [cytosol] + L-carnitine [mitochondria] ⇌ (6Z,9Z)-octadecadienoylcarnitine [mitochondria] + L-carnitine [cytosol]
   Genes: Slc22a1 or Slc25a20 or Slc22a4

50. carnitine O-acetyltransferase ((6Z,9Z)-octadecadienoyl-CoA), EC 2.3.1.7
   (6Z,9Z)-octadecadienoyl-CoA + L-carnitine ⇌ (6Z,9Z)-octadecadienoylcarnitine + CoA  (mitochondria)
   Genes: Crat or Cpt2

51. solute carrier (L-carnitine)
   L-carnitine [cytosol] + nonadecanoylcarnitine [mitochondria] ⇌ L-carnitine [mitochondria] + nonadecanoylcarnitine [cytosol]
   Genes: Slc25a20 or Slc22a4

52. carnitine O-acetyltransferase (nonadecanoylcarnitine), EC 2.3.1.7
   CoA + nonadecanoylcarnitine ⇌ L-carnitine + nonadecanoyl-CoA  (mitochondria)
   Genes: Crat or Cpt2

53. solute carrier (eicosanoylcarnitine)
   eicosanoylcarnitine [mitochondria] + L-carnitine [cytosol] ⇌ eicosanoylcarnitine [cytosol] + L-carnitine [mitochondria]
   Genes: Slc22a1 or Slc25a20 or Slc22a4

54. carnitine O-acetyltransferase (eicosanoylcarnitine), EC 2.3.1.7
   CoA + eicosanoylcarnitine ⇌ eicosanoyl-CoA + L-carnitine  (mitochondria)
   Genes: Crat or Cpt2

55. solute carrier (eicosenoylcarnitine(7))
   eicosenoylcarnitine(7) [mitochondria] + L-carnitine [cytosol] ⇌ eicosenoylcarnitine(7) [cytosol] + L-carnitine [mitochondria]
   Genes: Slc22a1 or Slc25a20 or Slc22a4

56. carnitine O-acetyltransferase ((13Z)-eicosenoyl-CoA), EC 2.3.1.7
   (13Z)-eicosenoyl-CoA + L-carnitine ⇌ CoA + eicosenoylcarnitine(7)  (mitochondria)
   Genes: Crat or Cpt2

57. solute carrier (eicosenoylcarnitine(9))
   eicosenoylcarnitine(9) [mitochondria] + L-carnitine [cytosol] ⇌ eicosenoylcarnitine(9) [cytosol] + L-carnitine [mitochondria]
   Genes: Slc22a1 or Slc25a20 or Slc22a4

58. carnitine O-acetyltransferase ((11Z)-eicosenoyl-CoA), EC 2.3.1.7
   (11Z)-eicosenoyl-CoA + L-carnitine ⇌ CoA + eicosenoylcarnitine(9)  (mitochondria)
   Genes: Crat or Cpt2

59. solute carrier (eicosenoylcarnitine(11))
   eicosenoylcarnitine(11) [mitochondria] + L-carnitine [cytosol] ⇌ eicosenoylcarnitine(11) [cytosol] + L-carnitine [mitochondria]
   Genes: Slc22a1 or Slc25a20 or Slc22a4

60. carnitine O-acetyltransferase (9-eicosenoyl-CoA), EC 2.3.1.7
   9-eicosenoyl-CoA + L-carnitine ⇌ CoA + eicosenoylcarnitine(11)  (mitochondria)
   Genes: Crat or Cpt2

61. solute carrier ((8Z,11Z)-eicosadienoylcarnitine)
   (8Z,11Z)-eicosadienoylcarnitine [cytosol] + L-carnitine [mitochondria] ⇌ (8Z,11Z)-eicosadienoylcarnitine [mitochondria] + L-carnitine [cytosol]
   Genes: Slc22a1 or Slc25a20 or Slc22a4

62. carnitine O-acetyltransferase ((8Z,11Z)-eicosadienoyl-CoA), EC 2.3.1.7
   (8Z,11Z)-eicosadienoyl-CoA + L-carnitine ⇌ (8Z,11Z)-eicosadienoylcarnitine + CoA  (mitochondria)
   Genes: Crat or Cpt2

63. solute carrier ((5Z,8Z,11Z)-eicosatrienoylcarnitine)
   (5Z,8Z,11Z)-eicosatrienoylcarnitine [cytosol] + L-carnitine [mitochondria] ⇌ (5Z,8Z,11Z)-eicosatrienoylcarnitine [mitochondria] + L-carnitine [cytosol]
   Genes: Slc22a1 or Slc25a20 or Slc22a4

64. carnitine O-acetyltransferase ((5Z,8Z,11Z)-eicosatrienoyl-CoA), EC 2.3.1.7
   (5Z,8Z,11Z)-eicosatrienoyl-CoA + L-carnitine ⇌ (5Z,8Z,11Z)-eicosatrienoylcarnitine + CoA  (mitochondria)
   Genes: Crat or Cpt2

65. solute carrier (heneicosanoylcarnitine)
   heneicosanoylcarnitine [mitochondria] + L-carnitine [cytosol] ⇌ heneicosanoylcarnitine [cytosol] + L-carnitine [mitochondria]
   Genes: Slc22a1 or Slc25a20 or Slc22a4

66. carnitine O-acetyltransferase (heneicosanoylcarnitine), EC 2.3.1.7
   CoA + heneicosanoylcarnitine ⇌ heneicosanoyl-CoA + L-carnitine  (mitochondria)
   Genes: Crat or Cpt2

67. solute carrier (docosanoylcarnitine)
   docosanoylcarnitine [mitochondria] + L-carnitine [cytosol] ⇌ docosanoylcarnitine [cytosol] + L-carnitine [mitochondria]
   Genes: Slc22a1 or Slc25a20 or Slc22a4

68. carnitine O-acetyltransferase (docosanoylcarnitine), EC 2.3.1.7
   CoA + docosanoylcarnitine ⇌ docosanoyl-CoA + L-carnitine  (mitochondria)
   Genes: Crat or Cpt2

69. solute carrier (docosenoylcarnitine)
   docosenoylcarnitine [mitochondria] + L-carnitine [cytosol] ⇌ docosenoylcarnitine [cytosol] + L-carnitine [mitochondria]
   Genes: Slc22a1 or Slc25a20 or Slc22a4

70. carnitine O-acetyltransferase ((13Z)-docosenoyl-CoA), EC 2.3.1.7
   (13Z)-docosenoyl-CoA + L-carnitine ⇌ CoA + docosenoylcarnitine  (mitochondria)
   Genes: Crat or Cpt2

71. solute carrier (docosenoylcarnitine(11))
   docosenoylcarnitine(11) [mitochondria] + L-carnitine [cytosol] ⇌ docosenoylcarnitine(11) [cytosol] + L-carnitine [mitochondria]
   Genes: Slc22a1 or Slc25a20 or Slc22a4

72. carnitine O-acetyltransferase ((11Z)-docosenoyl-CoA), EC 2.3.1.7
   (11Z)-docosenoyl-CoA + L-carnitine ⇌ CoA + docosenoylcarnitine(11)  (mitochondria)
   Genes: Crat or Cpt2

73. solute carrier (L-carnitine)
   L-carnitine [cytosol] + octadecatrienoylcarnitine [mitochondria] ⇌ L-carnitine [mitochondria] + octadecatrienoylcarnitine [cytosol]
   Genes: Slc22a1 or Slc25a20 or Slc22a4

74. carnitine O-acetyltransferase (octadecatrienoylcarnitine), EC 2.3.1.7
   CoA + octadecatrienoylcarnitine ⇌ L-carnitine + linolenoyl-CoA  (mitochondria)
   Genes: Crat or Cpt2

75. solute carrier ((6Z,9Z,12Z,15Z)-octadecatetraenoylcarnitine)
   (6Z,9Z,12Z,15Z)-octadecatetraenoylcarnitine [cytosol] + L-carnitine [mitochondria] ⇌ (6Z,9Z,12Z,15Z)-octadecatetraenoylcarnitine [mitochondria] + L-carnitine [cytosol]
   Genes: Slc22a19 or Slc22a1 or Slc25a20 or Slc22a4

76. carnitine O-acetyltransferase ((6Z,9Z,12Z,15Z)-octadecatetraenoyl-CoA), EC 2.3.1.7
   (6Z,9Z,12Z,15Z)-octadecatetraenoyl-CoA + L-carnitine ⇌ (6Z,9Z,12Z,15Z)-octadecatetraenoylcarnitine + CoA  (mitochondria)
   Genes: Crat or Cpt2

77. solute carrier ((8Z,11Z,14Z,17Z)-eicosatetraenoylcarnitine)
   (8Z,11Z,14Z,17Z)-eicosatetraenoylcarnitine [cytosol] + L-carnitine [mitochondria] ⇌ (8Z,11Z,14Z,17Z)-eicosatetraenoylcarnitine [mitochondria] + L-carnitine [cytosol]
   Genes: Slc22a1 or Slc25a20 or Slc22a4

78. carnitine O-acetyltransferase ((8Z,11Z,14Z,17Z)-eicosatetraenoyl-CoA), EC 2.3.1.7
   (8Z,11Z,14Z,17Z)-eicosatetraenoyl-CoA + L-carnitine ⇌ (8Z,11Z,14Z,17Z)-eicosatetraenoylcarnitine + CoA  (mitochondria)
   Genes: Crat or Cpt2

79. solute carrier ((5Z,8Z,11Z,14Z,17Z)-eicosapentaenoylcarnitine)
   (5Z,8Z,11Z,14Z,17Z)-eicosapentaenoylcarnitine [cytosol] + L-carnitine [mitochondria] ⇌ (5Z,8Z,11Z,14Z,17Z)-eicosapentaenoylcarnitine [mitochondria] + L-carnitine [cytosol]
   Genes: Slc22a1 or Slc25a20 or Slc22a4

80. carnitine O-acetyltransferase ((5Z,8Z,11Z,14Z,17Z)-eicosapentaenoyl-CoA), EC 2.3.1.7
   (5Z,8Z,11Z,14Z,17Z)-eicosapentaenoyl-CoA + L-carnitine ⇌ (5Z,8Z,11Z,14Z,17Z)-eicosapentaenoylcarnitine + CoA  (mitochondria)
   Genes: Crat or Cpt2

81. solute carrier ((7Z,10Z,13Z,16Z,19Z)-docosapentaenoylcarnitine)
   (7Z,10Z,13Z,16Z,19Z)-docosapentaenoylcarnitine [cytosol] + L-carnitine [mitochondria] ⇌ (7Z,10Z,13Z,16Z,19Z)-docosapentaenoylcarnitine [mitochondria] + L-carnitine [cytosol]
   Genes: Slc22a1 or Slc25a20 or Slc22a4

82. carnitine O-acetyltransferase ((7Z,10Z,13Z,16Z,19Z)-docosapentaenoyl-CoA), EC 2.3.1.7
   (7Z,10Z,13Z,16Z,19Z)-docosapentaenoyl-CoA + L-carnitine ⇌ (7Z,10Z,13Z,16Z,19Z)-docosapentaenoylcarnitine + CoA  (mitochondria)
   Genes: Crat or Cpt2

83. solute carrier (docosahexaenoylcarnitine)
   docosahexaenoylcarnitine [mitochondria] + L-carnitine [cytosol] ⇌ docosahexaenoylcarnitine [cytosol] + L-carnitine [mitochondria]
   Genes: Slc22a1 or Slc25a20 or Slc22a4

84. carnitine O-acetyltransferase ((4Z,7Z,10Z,13Z,16Z,19Z)-docosahexaenoyl-CoA), EC 2.3.1.7
   (4Z,7Z,10Z,13Z,16Z,19Z)-docosahexaenoyl-CoA + L-carnitine ⇌ CoA + docosahexaenoylcarnitine  (mitochondria)
   Genes: Crat or Cpt2

85. solute carrier ((11Z,14Z,17Z)-eicosatrienoylcarnitine)
   (11Z,14Z,17Z)-eicosatrienoylcarnitine [cytosol] + L-carnitine [mitochondria] ⇌ (11Z,14Z,17Z)-eicosatrienoylcarnitine [mitochondria] + L-carnitine [cytosol]
   Genes: Slc25a20 or Slc22a4
   Evidence: PMID 10215651, 15107849, 16729965

86. carnitine O-acetyltransferase ((11Z,14Z,17Z)-eicosatrienoyl-CoA), EC 2.3.1.7
   (11Z,14Z,17Z)-eicosatrienoyl-CoA + L-carnitine ⇌ (11Z,14Z,17Z)-eicosatrienoylcarnitine + CoA  (mitochondria)
   Genes: Crat or Cpt2

87. solute carrier (13,16,19-docosatrienoylcarnitine)
   13,16,19-docosatrienoylcarnitine [cytosol] + L-carnitine [mitochondria] ⇌ 13,16,19-docosatrienoylcarnitine [mitochondria] + L-carnitine [cytosol]
   Genes: Slc22a1 or Slc25a20 or Slc22a4

88. carnitine O-acetyltransferase (13,16,19-docosatrienoyl-CoA), EC 2.3.1.7
   13,16,19-docosatrienoyl-CoA + L-carnitine ⇌ 13,16,19-docosatrienoylcarnitine + CoA  (mitochondria)
   Genes: Crat or Cpt2

89. solute carrier (10,13,16,19-docosatetraenoylcarnitine)
   10,13,16,19-docosatetraenoylcarnitine [cytosol] + L-carnitine [mitochondria] ⇌ 10,13,16,19-docosatetraenoylcarnitine [mitochondria] + L-carnitine [cytosol]
   Genes: Slc22a1 or Slc25a20 or Slc22a4

90. carnitine O-acetyltransferase (10,13,16,19-docosatetraenoyl-CoA), EC 2.3.1.7
   10,13,16,19-docosatetraenoyl-CoA + L-carnitine ⇌ 10,13,16,19-docosatetraenoylcarnitine + CoA  (mitochondria)
   Genes: Crat or Cpt2

91. solute carrier (L-carnitine)
   L-carnitine [cytosol] + linoleic-carnitine [mitochondria] ⇌ L-carnitine [mitochondria] + linoleic-carnitine [cytosol]
   Genes: Slc22a19 or Slc22a1 or Slc25a20 or Slc22a4

92. solute carrier (gamma-linolenoylcarnitine)
   gamma-linolenoylcarnitine [mitochondria] + L-carnitine [cytosol] ⇌ gamma-linolenoylcarnitine [cytosol] + L-carnitine [mitochondria]
   Genes: Slc25a20 or Slc22a4

93. carnitine O-acetyltransferase (gamma-linolenoylcarnitine), EC 2.3.1.7
   CoA + gamma-linolenoylcarnitine ⇌ gamma-linolenoyl-CoA + L-carnitine  (mitochondria)
   Genes: Crat or Cpt2

94. solute carrier (eicosatrienoylcarnitine)
   eicosatrienoylcarnitine [mitochondria] + L-carnitine [cytosol] ⇌ eicosatrienoylcarnitine [cytosol] + L-carnitine [mitochondria]
   Genes: Slc22a1 or Slc25a20 or Slc22a4

95. carnitine O-acetyltransferase (eicosatrienoylcarnitine), EC 2.3.1.7
   CoA + eicosatrienoylcarnitine ⇌ dihomo-gamma-linolenoyl-CoA + L-carnitine  (mitochondria)
   Genes: Crat or Cpt2

96. solute carrier (arachidonyl-carnitine)
   arachidonyl-carnitine [mitochondria] + L-carnitine [cytosol] ⇌ arachidonyl-carnitine [cytosol] + L-carnitine [mitochondria]
   Genes: Slc22a1 or Slc25a20 or Slc22a4

97. palmitoyl-CoA:L-carnitine O-palmitoyltransferase, EC 2.3.1.7
   arachidonyl-carnitine + CoA ⇌ arachidonoyl-CoA + L-carnitine  (mitochondria)
   Genes: Crat or Cpt2

98. solute carrier (L-carnitine)
   L-carnitine [cytosol] + docosatetraenoylcarnitine [mitochondria] ⇌ L-carnitine [mitochondria] + docosatetraenoylcarnitine [cytosol]
   Genes: Slc25a20 or Slc22a4

99. carnitine O-acetyltransferase ((7Z,10Z,13Z,16Z)-docosatetraenoyl-CoA), EC 2.3.1.7
   (7Z,10Z,13Z,16Z)-docosatetraenoyl-CoA + L-carnitine ⇌ CoA + docosatetraenoylcarnitine  (mitochondria)
   Genes: Crat or Cpt2

100. solute carrier ((4Z,7Z,10Z,13Z,16Z)-docosapentaenoylcarnitine)
   (4Z,7Z,10Z,13Z,16Z)-docosapentaenoylcarnitine [cytosol] + L-carnitine [mitochondria] ⇌ (4Z,7Z,10Z,13Z,16Z)-docosapentaenoylcarnitine [mitochondria] + L-carnitine [cytosol]
   Genes: Slc22a1 or Slc25a20 or Slc22a4

101. carnitine O-acetyltransferase ((4Z,7Z,10Z,13Z,16Z)-docosapentaenoyl-CoA), EC 2.3.1.7
   (4Z,7Z,10Z,13Z,16Z)-docosapentaenoyl-CoA + L-carnitine ⇌ (4Z,7Z,10Z,13Z,16Z)-docosapentaenoylcarnitine + CoA  (mitochondria)
   Genes: Crat or Cpt2

102. solute carrier (eicosadienoylcarnitine)
   eicosadienoylcarnitine [mitochondria] + L-carnitine [cytosol] ⇌ eicosadienoylcarnitine [cytosol] + L-carnitine [mitochondria]
   Genes: Slc22a1 or Slc25a20 or Slc22a4

103. carnitine O-acetyltransferase ((11Z,14Z)-eicosadienoyl-CoA), EC 2.3.1.7
   (11Z,14Z)-eicosadienoyl-CoA + L-carnitine ⇌ CoA + eicosadienoylcarnitine  (mitochondria)
   Genes: Crat or Cpt2

104. solute carrier ((13Z,16Z)-docosadienoylcarnitine)
   (13Z,16Z)-docosadienoylcarnitine [cytosol] + L-carnitine [mitochondria] ⇌ (13Z,16Z)-docosadienoylcarnitine [mitochondria] + L-carnitine [cytosol]
   Genes: Slc22a19 or Slc22a1 or Slc25a20 or Slc22a4

105. carnitine O-acetyltransferase ((13Z,16Z)-docosadienoyl-CoA), EC 2.3.1.7
   (13Z,16Z)-docosadienoyl-CoA + L-carnitine ⇌ (13Z,16Z)-docosadienoylcarnitine + CoA + H+  (mitochondria)
   Genes: Crat or Cpt2

106. solute carrier (10,13,16-docosatrienoylcarnitine)
   10,13,16-docosatrienoylcarnitine [cytosol] + L-carnitine [mitochondria] ⇌ 10,13,16-docosatrienoylcarnitine [mitochondria] + L-carnitine [cytosol]
   Genes: Slc22a19 or Slc22a1 or Slc25a20 or Slc22a4

107. carnitine O-acetyltransferase (10,13,16-docosatrienoyl-CoA), EC 2.3.1.7
   10,13,16-docosatrienoyl-CoA + L-carnitine ⇌ 10,13,16-docosatrienoylcarnitine + CoA  (mitochondria)
   Genes: Crat or Cpt2

108. 4,8-dimethylnonanoylcarnitine to 4,8-dimethylnonanoylcarnitine conversion
   4,8-dimethylnonanoylcarnitine [cytosol] + L-carnitine [mitochondria] ⇌ 4,8-dimethylnonanoylcarnitine [mitochondria] + L-carnitine [cytosol]

109. 4(R),8-dimethyl-nonanoyl-CoA to 4,8-dimethylnonanoylcarnitine conversion
   4(R),8-dimethyl-nonanoyl-CoA + L-carnitine ⇌ 4,8-dimethylnonanoylcarnitine + CoA  (mitochondria)

110. 2,6-dimethylheptanoyl-carnitine to 2,6-dimethylheptanoyl-carnitine conversion
   2,6-dimethylheptanoyl-carnitine [cytosol] + L-carnitine [mitochondria] ⇌ 2,6-dimethylheptanoyl-carnitine [mitochondria] + L-carnitine [cytosol]

111. 2(S),6-dimethyl-heptanoyl-CoA to 2,6-dimethylheptanoyl-carnitine conversion
   2(S),6-dimethyl-heptanoyl-CoA + L-carnitine ⇌ 2,6-dimethylheptanoyl-carnitine + CoA  (mitochondria)

112. carnitine O-acetyltransferase (linoleic-carnitine), EC 2.3.1.7
   CoA + linoleic-carnitine → L-carnitine + linoleoyl-CoA  (mitochondria)
   Genes: Crat or Cpt2

Genes: Slc25a20, Crat, Cpt2, Crot, Slc22a1, Slc22a4, Slc22a19

Subsystem: Carnitine shuttle (mitochondrial)